Aradu.TP87H targets
Arachis duranensis, PlantRegMap

Method: promoter scan with the factor's binding motif, no further support

Genes with the motif in their promoter (380):
Aradu.0199J, Aradu.02767, Aradu.04MMS, Aradu.091UK, Aradu.0AE9J, Aradu.0GA9Z, Aradu.0JF5C, Aradu.0P9WS, Aradu.0W29J, Aradu.0W3IT, Aradu.10VKJ, Aradu.119MD, Aradu.15BNX, Aradu.16N2V, Aradu.16RDZ, Aradu.1733C, Aradu.18BC7, Aradu.195DV, Aradu.1C2XH, Aradu.1E1I2, Aradu.1F75T, Aradu.1GV6W, Aradu.1I8FT, Aradu.1P1D6, Aradu.1QH89,
Aradu.1U78D, Aradu.1X1DY, Aradu.228PS, Aradu.22KKF, Aradu.24ZSJ, Aradu.259PC, Aradu.262YC, Aradu.29AYL, Aradu.2B68E, Aradu.2L1YZ, Aradu.2QX0T, Aradu.2R8Z4, Aradu.30XLB, Aradu.33WDB, Aradu.37VUK, Aradu.3IN9Q, Aradu.3L41J, Aradu.3NM6G, Aradu.3Q3ML, Aradu.3T31N, Aradu.3UV94, Aradu.42SD7, Aradu.44TXS, Aradu.4H9L9, Aradu.4M90H,
Aradu.4UJ1D, Aradu.4Z8HY, Aradu.57T4N, Aradu.5A9A9, Aradu.5I8JV, Aradu.5LA4N, Aradu.5RF5F, Aradu.5X3QA, Aradu.62HW0, Aradu.69PWS, Aradu.6IX63, Aradu.6V6N8, Aradu.71N0Y, Aradu.71PQR, Aradu.774C9, Aradu.77M0L, Aradu.78ZXW, Aradu.7D9RN, Aradu.7F2I3, Aradu.7QK05, Aradu.7V4FP, Aradu.7X8WI, Aradu.85W29, Aradu.86J72, Aradu.88AFG,
Aradu.8CV4T, Aradu.8H0MZ, Aradu.8S4TL, Aradu.8Z7FL, Aradu.92ZAJ, Aradu.951UC, Aradu.97Y2Q, Aradu.98FLM, Aradu.99HZU, Aradu.9B5LS, Aradu.9B8CC, Aradu.9G7ZS, Aradu.9GX0M, Aradu.9Q07D, Aradu.A1EFP, Aradu.A23QK, Aradu.A47FP, Aradu.A47ZC, Aradu.A4RJF, Aradu.A7T72, Aradu.A984U, Aradu.A9F8B, Aradu.AF17Q, Aradu.AF30J, Aradu.AM0CF,
Aradu.AU4EM, Aradu.B2BGY, Aradu.B2KP3, Aradu.B5Y6I, Aradu.BB2KP, Aradu.BE964, Aradu.BGB3Z, Aradu.BPW03, Aradu.BT2BS, Aradu.BT892, Aradu.BW6VI, Aradu.BY2UH, Aradu.C0WZQ, Aradu.C70ST, Aradu.C9ST2, Aradu.CAG21, Aradu.CB4W7, Aradu.CD3CF, Aradu.CJ384, Aradu.CKF33, Aradu.CMR3G, Aradu.CR74A, Aradu.CZ6VC, Aradu.D1H4Y, Aradu.D3K1L,
Aradu.D3WBN, Aradu.D44AD, Aradu.D4D3B, Aradu.D4WBJ, Aradu.D5YZK, Aradu.D7VDQ, Aradu.D9JNM, Aradu.DDM6N, Aradu.DKE60, Aradu.DP96I, Aradu.DV5TN, Aradu.E0RDH, Aradu.E1JFV, Aradu.E1LE1, Aradu.E5B2R, Aradu.E5SUC, Aradu.E8Q1T, Aradu.EAH2J, Aradu.EF677, Aradu.EH7WC, Aradu.EJ4IQ, Aradu.EJ6UV, Aradu.EJN3Y, Aradu.ES0JT, Aradu.F2L86,
Aradu.F360A, Aradu.F76CT, Aradu.F848U, Aradu.F9JAF, Aradu.FA9XN, Aradu.FDA9D, Aradu.FE7XB, Aradu.FEK42, Aradu.FIG9Q, Aradu.FL1VB, Aradu.FRY3G, Aradu.FS4N2, Aradu.FSY41, Aradu.FXJ3N, Aradu.G2MI8, Aradu.G3TTV, Aradu.G5FZV, Aradu.G6N2H, Aradu.GFE2N, Aradu.GNT8N, Aradu.GR9UR, Aradu.GT7IH, Aradu.H3P3G, Aradu.H56D7, Aradu.H5F8W,
Aradu.H802Y, Aradu.H8CYD, Aradu.H8VWB, Aradu.H8XF8, Aradu.H95GE, Aradu.HB73U, Aradu.HG5LF, Aradu.HP9IR, Aradu.I0HXT, Aradu.I3HNH, Aradu.I3TAM, Aradu.I7NYB, Aradu.I8ZUP, Aradu.I9K2A, Aradu.I9ZQF, Aradu.IH0N2, Aradu.ILV6M, Aradu.IN0GS, Aradu.INV9V, Aradu.IQ81A, Aradu.IV8ME, Aradu.IY51P, Aradu.J3YIL, Aradu.J7EAE, Aradu.JE1YV,
Aradu.JK9P5, Aradu.K0FA0, Aradu.K1394, Aradu.K37H8, Aradu.K79IH, Aradu.K8VV6, Aradu.KB9NK, Aradu.KJ2TW, Aradu.KLU2C, Aradu.L2S26, Aradu.L5U1S, Aradu.L5Z6S, Aradu.L7QER, Aradu.LA26X, Aradu.LB3JW, Aradu.LEK83, Aradu.LFR51, Aradu.LIU1Z, Aradu.LMK9U, Aradu.LRX3N, Aradu.LT2J2, Aradu.LTT0U, Aradu.LW83G, Aradu.LZ0RH, Aradu.M15HC,
Aradu.M34MD, Aradu.M57XL, Aradu.M5W9D, Aradu.M70VI, Aradu.M7LAK, Aradu.M9FDP, Aradu.MD3AC, Aradu.MLK2Z, Aradu.MMQ6Z, Aradu.MYS8G, Aradu.MZ5K7, Aradu.N0W4C, Aradu.N2ER6, Aradu.N2P9F, Aradu.N30QW, Aradu.N3V6K, Aradu.NC0MB, Aradu.NE42A, Aradu.NF7GA, Aradu.NG04Z, Aradu.NMC6C, Aradu.NPY88, Aradu.P0M1K, Aradu.P49EX, Aradu.P5VH9,
Aradu.P6XC8, Aradu.P81AE, Aradu.P9CXP, Aradu.PF7SH, Aradu.PTM3T, Aradu.Q0Z3H, Aradu.Q2AUY, Aradu.Q3EPY, Aradu.Q3WZS, Aradu.Q9HXF, Aradu.QA1WK, Aradu.QES96, Aradu.QFV58, Aradu.QK1Y7, Aradu.QR7J5, Aradu.QX8PT, Aradu.QZ6DW, Aradu.R3QFW, Aradu.R4P8K, Aradu.R83G6, Aradu.R8LXW, Aradu.RB1B4, Aradu.RD1DJ, Aradu.RDR0H, Aradu.RGH56,
Aradu.RIQ72, Aradu.RIY2G, Aradu.RKX5Y, Aradu.RQ9FQ, Aradu.RT6XD, Aradu.RVW5B, Aradu.S0I0V, Aradu.S0S2R, Aradu.S1PQP, Aradu.S2S62, Aradu.S5YDQ, Aradu.S6BKJ, Aradu.S7CEF, Aradu.S94GV, Aradu.SB3IS, Aradu.SD1FP, Aradu.SFQ0K, Aradu.SI8SV, Aradu.SY6IP, Aradu.T0WPS, Aradu.T5QCT, Aradu.T9VM0, Aradu.TG19J, Aradu.THY46, Aradu.TP1PN,
Aradu.TU85X, Aradu.U2TC8, Aradu.U33U7, Aradu.U3WDL, Aradu.U6PAT, Aradu.U6YJU, Aradu.U8AB6, Aradu.UU2RJ, Aradu.UZJ7G, Aradu.V16ZJ, Aradu.V2059, Aradu.V3AZX, Aradu.V3RPS, Aradu.V8F3D, Aradu.V912X, Aradu.VB4H3, Aradu.VC6QR, Aradu.VD0CZ, Aradu.VFQ48, Aradu.VH5JB, Aradu.VP2SQ, Aradu.VS9VK, Aradu.VXL61, Aradu.W1SZH, Aradu.W24J0,
Aradu.W2C81, Aradu.W4D3V, Aradu.W4Q25, Aradu.W7Q6D, Aradu.W8I01, Aradu.W8NJN, Aradu.WA2LI, Aradu.WA6S5, Aradu.WC4B0, Aradu.WD8GP, Aradu.WHY8S, Aradu.WV4DB, Aradu.WWA28, Aradu.X4VGS, Aradu.X5SG5, Aradu.X5XJ4, Aradu.X6IBU, Aradu.X7RSP, Aradu.X9THJ, Aradu.XBP02, Aradu.XDM1U, Aradu.XF1HF, Aradu.XQ3RE, Aradu.XQH3E, Aradu.XZG34,
Aradu.Y0R7I, Aradu.Y2Z3L, Aradu.Y4L72, Aradu.Y5ZUN, Aradu.Y710Z, Aradu.Y8X8A, Aradu.Y95BM, Aradu.YCF1P, Aradu.YF0WH, Aradu.YJ7IT, Aradu.YJI3G, Aradu.YU18J, Aradu.YU74D, Aradu.YV6SQ, Aradu.YVR6H, Aradu.YW6UW, Aradu.Z197N, Aradu.Z5BX0, Aradu.Z71X9, Aradu.Z77NU, Aradu.Z7FDS, Aradu.Z7HPQ, Aradu.Z7NGU, Aradu.Z9KZ4, Aradu.ZG7G0,
Aradu.ZL9WT, Aradu.ZLM0J, Aradu.ZPE2J, Aradu.ZQ8HD, Aradu.ZU011
